Amino sugar and nucleotide sugar metabolism - Georgenia yuyongxinii
KEGG pathway gyu00520
Organism: Georgenia yuyongxinii (Prokaryotes > Bacteria > Actinomycetota > Georgenia)
The steps and any description are KEGG's general ones. This genome's genes are matched to them by orthology.
Class: Metabolism > Glycan biosynthesis and metabolism

## UDP-MurNAc biosynthesis, Fru-6P => UDP-MurNAc (module M00995, complete in this genome)
Step 1: D-Fructose 6-phosphate => D-Glucosamine 6-phosphate. L-Glutamine + D-Fructose 6-phosphate <=> L-Glutamate + D-Glucosamine 6-phosphate (R00768, EC 2.6.1.16). Catalysed by glutamine---fructose-6-phosphate transaminase (isomerizing): glmS (FE374_15580).
Step 2: D-Glucosamine 6-phosphate <=> alpha-D-Glucosamine 1-phosphate. alpha-D-Glucosamine 1-phosphate <=> D-Glucosamine 6-phosphate (R02060, EC 5.4.2.10). Catalysed by phosphoglucosamine mutase: FE374_15595.
Step 3: alpha-D-Glucosamine 1-phosphate => N-Acetyl-alpha-D-glucosamine 1-phosphate. Acetyl-CoA + alpha-D-Glucosamine 1-phosphate <=> CoA + N-Acetyl-alpha-D-glucosamine 1-phosphate (R05332, EC 2.3.1.157). Catalysed by bifunctional UDP-N-acetylglucosamine pyrophosphorylase / glucosamine-1-phosphate N-acetyltransferase: glmU (FE374_04045).
Step 4: N-Acetyl-alpha-D-glucosamine 1-phosphate => UDP-N-acetyl-alpha-D-glucosamine. UTP + N-Acetyl-alpha-D-glucosamine 1-phosphate <=> Diphosphate + UDP-N-acetyl-alpha-D-glucosamine (R00416, EC 2.7.7.23). Catalysed by bifunctional UDP-N-acetylglucosamine pyrophosphorylase / glucosamine-1-phosphate N-acetyltransferase: glmU.
Step 5: UDP-N-acetyl-alpha-D-glucosamine => UDP-N-acetyl-3-(1-carboxyvinyl)-D-glucosamine. Phosphoenolpyruvate + UDP-N-acetyl-alpha-D-glucosamine <=> UDP-N-acetyl-3-(1-carboxyvinyl)-D-glucosamine + Orthophosphate (R00660, EC 2.5.1.7). Catalysed by UDP-N-acetylglucosamine 1-carboxyvinyltransferase: murA (FE374_12390).
Step 6: UDP-N-acetyl-3-(1-carboxyvinyl)-D-glucosamine => UDP-N-acetylmuramate. UDP-N-acetylmuramate + NAD+ <=> UDP-N-acetyl-3-(1-carboxyvinyl)-D-glucosamine + NADH + H+ (R03191, EC 1.3.1.98). Catalysed by UDP-N-acetylmuramate dehydrogenase: FE374_16060. Alternatively: UDP-N-acetylmuramate + NADP+ <=> UDP-N-acetyl-3-(1-carboxyvinyl)-D-glucosamine + NADPH + H+ (R03192, EC 1.3.1.98). Catalysed by UDP-N-acetylmuramate dehydrogenase: FE374_16060.

## UDP-Glc biosynthesis, Glc => UDP-Glc (module M00549, complete in this genome)
Step 1: alpha-D-Glucose => alpha-D-Glucose 6-phosphate. ATP + alpha-D-Glucose <=> ADP + alpha-D-Glucose 6-phosphate (R01786, EC 2.7.1.2). Catalysed by glucokinase: FE374_08410. Alternatively: Polyphosphate + alpha-D-Glucose <=> Polyphosphate + alpha-D-Glucose 6-phosphate (R02189, EC 2.7.1.63). Catalysed by polyphosphate glucokinase: FE374_09540, FE374_15680.
Step 2: alpha-D-Glucose 6-phosphate <=> D-Glucose 1-phosphate. D-Glucose 1-phosphate <=> alpha-D-Glucose 6-phosphate (R00959, EC 5.4.2.2). Catalysed by phosphoglucomutase: FE374_01325.
Step 3: D-Glucose 1-phosphate <=> UDP-glucose. UTP + D-Glucose 1-phosphate <=> Diphosphate + UDP-glucose (R00289, EC 2.7.7.9). Catalysed by UTP--glucose-1-phosphate uridylyltransferase: FE374_03190, FE374_04825.

## GDP-Man biosynthesis, Fru-6P => GDP-Man (module M01000, complete in this genome)
Step 1: D-Fructose 6-phosphate <=> D-Mannose 6-phosphate. D-Mannose 6-phosphate <=> D-Fructose 6-phosphate (R00772, EC 5.3.1.8). Catalysed by mannose-6-phosphate isomerase: manA (FE374_14085).
Step 2: D-Mannose 6-phosphate <=> D-Mannose 1-phosphate (R01818, EC 5.4.2.8). Catalysed by phosphomannomutase: FE374_04940.
Step 3: D-Mannose 1-phosphate <=> GDP-mannose. GTP + D-Mannose 1-phosphate <=> Diphosphate + GDP-mannose (R00885, EC 2.7.7.13). Catalysed by mannose-1-phosphate guanylyltransferase: FE374_04875.

## Further reactions
- UDP-glucose => UDP-glucuronate. UDP-glucose + H2O + 2 NAD+ <=> UDP-glucuronate + 2 NADH + 2 H+ (R00286, EC 1.1.1.22). Catalysed by UDPglucose 6-dehydrogenase: FE374_04145, FE374_14210.
- alpha-D-Galactose => alpha-D-Galactose 1-phosphate. ATP + alpha-D-Galactose <=> ADP + alpha-D-Galactose 1-phosphate (R01092, EC 2.7.1.6). Catalysed by galactokinase: galK (FE374_04860).
- UDP-glucose <=> UDP-alpha-D-galactose (R00291, EC 5.1.3.2). Catalysed by UDP-glucose 4-epimerase: FE374_03570, galE (FE374_15065).
- D-Glucosamine 6-phosphate => D-Fructose 6-phosphate. D-Glucosamine 6-phosphate + H2O <=> D-Fructose 6-phosphate + Ammonia (R00765, EC 3.5.99.6). Catalysed by glucosamine-6-phosphate deaminase: nagB (FE374_05355).
- UDP-N-acetyl-alpha-D-glucosamine <=> UDP-N-acetyl-D-mannosamine (R00420, EC 5.1.3.14). Catalysed by UDP-N-acetylglucosamine 2-epimerase (non-hydrolysing): FE374_14600.
- N-Acetyl-D-glucosamine 6-phosphate => D-Glucosamine 6-phosphate. N-Acetyl-D-glucosamine 6-phosphate + H2O <=> D-Glucosamine 6-phosphate + Acetate (R02059, EC 3.5.1.25). Catalysed by N-acetylglucosamine-6-phosphate deacetylase: FE374_13335.
- N-Acetyl-D-glucosamine => N-Acetyl-D-glucosamine 6-phosphate. Protein N(pi)-phospho-L-histidine + N-Acetyl-D-glucosamine <=> Protein histidine + N-Acetyl-D-glucosamine 6-phosphate (R05199, EC 2.7.1.193). Catalysed by sugar PTS system EIIA component: FE374_05665; N-acetylglucosamine PTS system EIICBA or EIICB component: FE374_05655.
- Chitobiose => N-Acetyl-D-glucosamine. Chitobiose + H2O <=> 2 N-Acetyl-D-glucosamine (R00022, EC 3.2.1.52). Catalysed by beta-N-acetylhexosaminidase: FE374_00260, FE374_08940.
- N-Acetylmuramic acid 6-phosphate <=> N-Acetyl-D-glucosamine 6-phosphate. (R)-Lactate + N-Acetyl-D-glucosamine 6-phosphate <=> N-Acetylmuramic acid 6-phosphate + H2O (R08555, EC 4.2.1.126). Catalysed by N-acetylmuramic acid 6-phosphate etherase: murQ (FE374_13935).
- N-Acetylmuramate => N-Acetylmuramic acid 6-phosphate. N-Acetylmuramate + Protein N(pi)-phospho-L-histidine <=> N-Acetylmuramic acid 6-phosphate + Protein histidine (R08559, EC 2.7.1.192). Catalysed by sugar PTS system EIIA component: FE374_05665.
- alpha-D-Glucose 6-phosphate <=> beta-D-Fructose 6-phosphate (R02740, EC 5.3.1.9). Catalysed by glucose-6-phosphate isomerase: FE374_07750.
- alpha-D-Glucose 6-phosphate <=> D-Fructose 6-phosphate (R13199, EC 5.3.1.9). Catalysed by glucose-6-phosphate isomerase: FE374_07750.
- D-Glucose 1-phosphate <=> ADP-glucose. ATP + D-Glucose 1-phosphate <=> Diphosphate + ADP-glucose (R00948, EC 2.7.7.27). Catalysed by glucose-1-phosphate adenylyltransferase: FE374_07140, FE374_08250.
- GDP-L-fucose <=> GDP-4-dehydro-6-deoxy-D-mannose. GDP-L-fucose + NADP+ <=> GDP-4-dehydro-6-deoxy-D-mannose + NADPH + H+ (R05692, EC 1.1.1.271). Catalysed by GDP-L-fucose synthase: FE374_04030.
- D-Fructose => D-Fructose 6-phosphate. ATP + D-Fructose <=> ADP + D-Fructose 6-phosphate (R00760, EC 2.7.1.4). Catalysed by fructokinase: FE374_04350, FE374_17075.
- D-Glucose => alpha-D-Glucose 6-phosphate. Protein N(pi)-phospho-L-histidine + D-Glucose <=> Protein histidine + alpha-D-Glucose 6-phosphate (R02738, EC 2.7.1.199). Catalysed by sugar PTS system EIIA component: FE374_05665.

## Other genes on the map
- FE374_14865: N-acetyltransferase [K13018; EC 2.3.1.201]
- gmd (FE374_04025): GDP-mannose 4,6-dehydratase [K01711; EC 4.2.1.47]

## Modules complete in this genome
- UDP-Glc biosynthesis, Glc => UDP-Glc (M00549)
- UDP-GlcNAc biosynthesis, prokaryotes, Fru-6P => UDP-GlcNAc (M00909)
- UDP-MurNAc biosynthesis, Fru-6P => UDP-MurNAc (M00995)
- GDP-Man biosynthesis, Fru-6P => GDP-Man (M01000)
